Flp/Tad pili in Emergencia timonensis CE91-St48

Genome GCF_022845775.1 (Clostridia); 5 of 12 orthologous groups present.

- CpaE, Flp/Tad pilus assembly ATPase CpaE/TadZ, contains N-terminal REC/TadZ_N domain (COG4963): MWM00_RS05325 (WP_118336111.1, 262 aa)
- CpaF, Flp/Tad pilus assembly ATPase CpaF/TadA (COG4962): MWM00_RS08345 (WP_227142525.1, 404 aa)
- TadB, Flp/Tad pilus assembly platform protein TadB (COG4965): MWM00_RS08350 (WP_118335126.1, 249 aa)
- TadC, Flp/Tad pilus assembly platform protein TadC (COG2064): MWM00_RS08355 (WP_118335124.1, 331 aa)
- TadD, Flp/Tad pilus assembly pilotin TadD, contains TPR repeats (COG5010): MWM00_RS13480 (WP_182435465.1, 336 aa)
Not found in this genome: CpaA (COG4960), CpaB (COG3745), CpaC (COG4964), Flp (COG3847), RcpB (COG6008), TadE (COG4961), TadF (COG6007)
